Organism: Zea mays CML247
Source: MaizeGDB_E2P2_CML247 E2P2 pathway table (computationally predicted pathway/genome database)

Reaction steps:
1. 3 H+ + (E)-4-coumaroyl-CoA + 3 malonyl-CoA => naringenin chalcone + 3 CO2 + 4 coenzyme A (EC 2.3.1.74)
   enzyme: chalcone synthase, encoded by Zm00023ab047180, Zm00023ab116430, Zm00023ab203680, Zm00023ab205700, Zm00023ab227530
2. naringenin chalcone => (2S)-naringenin (EC 5.5.1.6)
   enzyme: chalcone isomerase, encoded by Zm00023ab064460, Zm00023ab108100, Zm00023ab110590, Zm00023ab168240, Zm00023ab217800, Zm00023ab264520, Zm00023ab384570
3. (2S)-naringenin + dioxygen + NADPH => (2S)-eriodictyol + NADP+ + H2O (EC 1.14.14.82)
   no enzyme is linked to this step in the database
4. (2S)-eriodictyol + dioxygen + 2-oxoglutarate => (+)-taxifolin + CO2 + succinate (EC 1.14.11.9)
   enzyme: flavanone 3-dioxygenase, encoded by Zm00023ab002110, Zm00023ab022650, Zm00023ab040770, Zm00023ab043190, Zm00023ab069140, Zm00023ab069170, Zm00023ab069610, Zm00023ab071040, Zm00023ab075050, Zm00023ab167440, Zm00023ab180770, Zm00023ab206430, Zm00023ab263500, Zm00023ab290400, Zm00023ab440610, Zm00023ab440690, Zm00023ab444790
5. (+)-taxifolin + 2-oxoglutarate + dioxygen => quercetin + succinate + CO2 + H2O (EC 1.14.20.6)
   no enzyme is linked to this step in the database
6. H+ + (2S)-eriodictyol + NADPH + dioxygen => (2S)-dihydrotricetin + NADP+ + H2O (EC 1.14.13.88)
   no enzyme is linked to this step in the database
   follows step 3
7. (2S)-eriodictyol + 2-oxoglutarate + dioxygen => luteolin + succinate + CO2 + H2O (EC 1.14.11.22)
   no enzyme is linked to this step in the database
   follows step 3
8. (2S)-naringenin + 2-oxoglutarate + dioxygen => (+)-dihydrokaempferol + succinate + CO2 (EC 1.14.11.9)
   enzyme: flavanone 3-dioxygenase, encoded by Zm00023ab002110, Zm00023ab022650, Zm00023ab040770, Zm00023ab043190, Zm00023ab069140, Zm00023ab069170, Zm00023ab069610, Zm00023ab071040, Zm00023ab075050, Zm00023ab167440, Zm00023ab180770, Zm00023ab206430, Zm00023ab263500, Zm00023ab290400, Zm00023ab440610, Zm00023ab440690, Zm00023ab444790
   follows step 2
9. (+)-dihydrokaempferol + 2-oxoglutarate + dioxygen => kaempferol + succinate + CO2 + H2O + H+ (EC 1.14.11.23)
   no enzyme is linked to this step in the database
10. (2S)-naringenin + 2-oxoglutarate + dioxygen => apigenin + succinate + CO2 + H2O + H+ (EC 1.14.11.22)
   no enzyme is linked to this step in the database
   follows step 2

Genes (29): Zm00023ab047180, Zm00023ab116430, Zm00023ab203680, Zm00023ab205700, Zm00023ab227530, Zm00023ab064460, Zm00023ab108100, Zm00023ab110590, Zm00023ab168240, Zm00023ab217800, Zm00023ab264520, Zm00023ab384570, Zm00023ab002110, Zm00023ab022650, Zm00023ab040770, Zm00023ab043190, Zm00023ab069140, Zm00023ab069170, Zm00023ab069610, Zm00023ab071040, Zm00023ab075050, Zm00023ab167440, Zm00023ab180770, Zm00023ab206430, Zm00023ab263500, Zm00023ab290400, Zm00023ab440610, Zm00023ab440690, Zm00023ab444790

Pathway name: flavonoid biosynthesis (in equisetum)

Identifier: PWY-6787
Pathway class: Flavonoid Biosynthesis
Evidence in the reference record: computational

Summary (from the reference record of this pathway):
Flavonoids are secondary metabolites formed from phenylpropanoid and fatty acid derivatives and have important functions, acting as UV-B protectors [PMID 11724379], attractors of pollinators and seed dispersers, insect feeding attractors, anti-feedants, signal molecules in legume-rhizobium bacteria interactions [PMID 3738520], and fungicides. Flavonoids have also received a lot of attention due to their effect of human health. In some plant species, flavonoids are required for fertility, but this is not the case in Arabidopsis [PMID 8672888]. Biosynthesis is thought to occur in the cytoplasm through enzymes that are associated with the endoplasmatic reticulum membranes [PMID 3321063] where the enzymes form a large, macromolecular complex [PMID 10536025]. The structure of the major flavonoids in Arabidopsis have recently been described [PMID 10514319]. Under greenhouse conditions, only kaempferol glycosides accumulate in Arabidopsis. With higher UV exposure, quercetin metabolites can be detected as well [PMID 10514319]. Most flavonoids accumulate in the vacuole, the cuticular wax and in the cell wall [PMID 10975502]. Flavonoids are secondary metabolites formed from phenylpropanoid and fatty acid derivatives and have important functions, acting as UV-B protectors [PMID 11724379], attractors of pollinators and seed dispersers, insect feeding attractors, anti-feedants, signal molecules in legume-rhizobium bacteria interactions [PMID 3738520], and fungicides. Flavonoids have also received a lot of attention due to their effect of human health. In some plant species, flavonoids are required for fertility, but this is not the case in Arabidopsis [PMID 8672888]. Biosynthesis is thought to occur in the cytoplasm through enzymes that are associated with the endoplasmic reticulum membranes [PMID 3321063] where the enzymes form a large, macromolecular complex [PMID 10536025]. The structure of the major flavonoids in Arabidopsis have recently been described [PMID 10514319]. Under greenhouse conditions, only kaempferol glycosides accumulate in Arabidopsis. With higher UV exposure, quercetin metabolites can be detected as well [PMID 10514319]. Most flavonoids accumulate in the vacuole, the cuticular wax and in the cell wall [PMID 10975502]. Flavonoids constitute a relatively diverse family of aromatic molecules that are derived from Phenylalanine and malonyl-coenzyme A (CoA; via the fatty acidic pathway). [PMID 11402179] There are six major subgroups found in most higher plants: the chalcones, flavones, flavonols, flavandiols, anthocyanins, and condensed tannins (proanthocyanidins); a seventh group, the aurones, are not ubiquitos. Isoflavonoids are found mostly in legumes but also in a small number of non-legume plants and another specialized form of flavonoids, the phlobaphenes (monomers: 3-deoxyanthocyanins), have been detected in only a few species so far. Stilbenes, closely related to flavonoids, are synthesized by yet another group of unrelated species. About this pathway Equisetum arvense L (horsetail) grows in moist areas of temperate regions. The shoot has high levels of silicate and has been traditionally used as a cleansing agent. It is also used for a wide range of medicinal uses as it has a number of secondary metabolites that are bioactive agents[PMID 21301385]. The infertile shoots posses high levels of flavonoids, caffeic esters and complex glucosides. The fertile portion or the sporophyte lacks flavonoids. The equisetum flavonoids were shown to have antioxidant, germination-inhibitory and hepatoprotective effects [PMID 20170379], [PMID 20011829]. The protoflavones; protoapigenin and protogenkwaninare are promising anticarcinogenic agents. This pathway shows the flavonoid biosynthesis in infertile shoots of horsetail. 2-oxoglutarate-dependent dioxygenases convert flavonones, like NAR or eriodictyol, to flavones, dihydroflavonols and flavonols. The expression of flavone synthase I was demonstrated for the first time to occur in a plant taxon outside of Apiaceae [PMID 21353683].
